# Lipid metabolism > sphingolipid biosynthesis > sphingosine transfer protein

Organism: Sequoiadendron giganteum
Source: MapMan bin assignment (PLAZA 5.0)

Genes assigned to this bin (2):
- SEGI_07916
- SEGI_12279

Identifier: 5.4.7
Parent bin: Lipid metabolism > sphingolipid biosynthesis
